Gut microbiome atlas model msp_1130: Citrate cycle (TCA cycle)
Organism: unclassified Muribaculaceae (metagenomic species pangenome msp_1130)
5 reactions.
The model file names no subsystems; reactions are grouped by the subsystem or pathway that their identifiers have in BiGG, VMH, KEGG or MetaCyc, so a group may be only a fragment of its pathway.

- NAD + L-Malate <=> NADH + Oxaloacetate + H+ in the cytosol. (S)-malate:NAD+ oxidoreductase (EC 1.1.1.37), no gene assigned.
- ATP + Pyruvate + H2CO3 <=> ADP + Phosphate + Oxaloacetate + H+ in the cytosol. Pyruvate:carbon-dioxide ligase (ADP-forming) (EC 6.4.1.1), no gene assigned.
- L-Malate <=> H2O + Fumarate in the cytosol. (S)-Malate hydro-lyase (EC 4.2.1.2), no gene assigned.
- Succinate + Q <=> Fumarate + QH2 in the cytosol. Succinate:ubiquinone oxidoreductase (EC 1.3.5.1), no gene assigned.
- CoA + 2-Oxoglutarate + 2 Oxidizedferredoxin => CO2 + 2 H+ + Succinyl-CoA + 2 Reducedferredoxin in the cytosol. 2-oxoglutarate:ferredoxin oxidoreductase (decarboxylating) (EC 1.2.7.3), no gene assigned.